External stimuli response > pathogen > pattern-triggered immunity (PTI) network > nematode elicitor response > receptor protein kinase (NILR)
Fragaria vesca, MapMan bin assignment (PLAZA 5.0)

Identifier: 26.9.1.3.1
Parent bin: External stimuli response > pathogen > pattern-triggered immunity (PTI) network > nematode elicitor response

Genes assigned to this bin (2):
- FvH4_4g04300
- FvH4_5g14410
